Osmoregulated periplasmic glucan (OPG) biosynthesis in Bradyrhizobium manausense

Class: Glycan metabolism. Proteins placed by automatic annotation (unreviewed entries).

Other members. Genes: opgH (AOQ71_10585, A0A0R3E4D1), opgG (AOQ71_10590, A0A0R3E7C4)
